Tetrahydrofolate biosynthesis in Gardnerella vaginalis

Class: Cofactor biosynthesis. Proteins placed by automatic annotation (unreviewed entries).

Other members. Genes: AXE76_00095 (A0A3E1INV6)
